# GSMUA_Achr6G16390_001 targets

Organism: Musa acuminata
Source: PlantRegMap
Method: promoter scan with the factor's binding motif, no further support

Genes with the motif in their promoter (126):
GSMUA_Achr8G17000_001, GSMUA_Achr4G29970_001, GSMUA_Achr6G29070_001, GSMUA_Achr3G03690_001, GSMUA_Achr1G05790_001, GSMUA_Achr9G16710_001, GSMUA_Achr4G03030_001, GSMUA_Achr4G29960_001, GSMUA_Achr8G03530_001, GSMUA_Achr10G10350_001, GSMUA_Achr6G09470_001, GSMUA_Achr9G03320_001, GSMUA_Achr2G15940_001, GSMUA_Achr3G28180_001, GSMUA_Achr4G16700_001, GSMUA_Achr9G01310_001, GSMUA_Achr2G12060_001, GSMUA_Achr1G19040_001, GSMUA_Achr1G16810_001, GSMUA_Achr9G15320_001, GSMUA_AchrUn_randomG20600_001, GSMUA_Achr8G31600_001, GSMUA_Achr3G11060_001, GSMUA_Achr3G17620_001, GSMUA_Achr4G20950_001,
GSMUA_Achr11G18830_001, GSMUA_Achr5G06790_001, GSMUA_Achr6G27130_001, GSMUA_Achr3G25040_001, GSMUA_Achr8G06980_001, GSMUA_Achr7G19970_001, GSMUA_Achr8G12360_001, GSMUA_AchrUn_randomG24600_001, GSMUA_Achr7G25000_001, GSMUA_AchrUn_randomG02240_001, GSMUA_Achr2G03090_001, GSMUA_Achr1G18780_001, GSMUA_Achr7G22770_001, GSMUA_Achr11G24810_001, GSMUA_Achr10G23630_001, GSMUA_Achr5G10794_001, GSMUA_Achr4G22360_001, GSMUA_Achr8G12990_001, GSMUA_AchrUn_randomG01960_001, GSMUA_AchrUn_randomG21020_001, GSMUA_AchrUn_randomG22290_001, GSMUA_Achr10G17620_001, GSMUA_Achr9G03120_001, GSMUA_Achr8G09820_001, GSMUA_Achr8G05370_001,
GSMUA_Achr9G29810_001, GSMUA_Achr8G29910_001, GSMUA_Achr5G09780_001, GSMUA_Achr8G17150_001, GSMUA_Achr10G25340_001, GSMUA_Achr2G18870_001, GSMUA_AchrUn_randomG08190_001, GSMUA_Achr9G05780_001, GSMUA_Achr11G06860_001, GSMUA_AchrUn_randomG06740_001, GSMUA_Achr7G15422_001, GSMUA_Achr2G15090_001, GSMUA_Achr3G02500_001, GSMUA_Achr7G23550_001, GSMUA_Achr6G10190_001, GSMUA_Achr4G24560_001, GSMUA_Achr7G12460_001, GSMUA_Achr10G31070_001, GSMUA_Achr1G24360_001, GSMUA_Achr4G09270_001, GSMUA_Achr9G27330_001, GSMUA_Achr1G17500_001, GSMUA_Achr2G01570_001, GSMUA_Achr1G24430_001, GSMUA_Achr9G13720_001,
GSMUA_Achr9G13000_001, GSMUA_Achr6G07200_001, GSMUA_Achr4G27220_001, GSMUA_Achr10G27910_001, GSMUA_Achr8G33050_001, GSMUA_AchrUn_randomG26550_001, GSMUA_Achr6G08250_001, GSMUA_Achr6G14880_001, GSMUA_Achr1G00870_001, GSMUA_Achr8G19730_001, GSMUA_Achr7G09660_001, GSMUA_Achr2G01800_001, GSMUA_Achr10G10810_001, GSMUA_Achr8G15880_001, GSMUA_Achr8G34050_001, GSMUA_AchrUn_randomG08300_001, GSMUA_Achr1G15880_001, GSMUA_Achr8G31590_001, GSMUA_Achr5G19230_001, GSMUA_Achr5G10795_001, GSMUA_Achr7G26140_001, GSMUA_AchrUn_randomG11180_001, GSMUA_Achr4G27580_001, GSMUA_Achr8G25950_001, GSMUA_Achr5G20980_001,
GSMUA_Achr10G27950_001, GSMUA_Achr9G16210_001, GSMUA_Achr6G35540_001, GSMUA_Achr7G19620_001, GSMUA_Achr9G12400_001, GSMUA_Achr4G01780_001, GSMUA_Achr6G34580_001, GSMUA_Achr2G08350_001, GSMUA_Achr8G15870_001, GSMUA_Achr4G32592_001, GSMUA_Achr3G02502_001, GSMUA_Achr8G14000_001, GSMUA_Achr4G17040_001, GSMUA_Achr5G20710_001, GSMUA_Achr3G12850_001, GSMUA_Achr5G06630_001, GSMUA_Achr3G07090_001, GSMUA_Achr4G16910_001, GSMUA_Achr7G18570_001, GSMUA_AchrUn_randomG13100_001, GSMUA_Achr2G18690_001, GSMUA_Achr6G06482_001, GSMUA_Achr1G02160_001, GSMUA_Achr4G19780_001, GSMUA_Achr1G23570_001,
GSMUA_Achr7G10780_001
